Organism: Aliivibrio fischeri ES114, genome GCF_000011805.1 (Gammaproteobacteria); 6 of 6 orthologous groups of one pathway present.

- RnfA, Na+-translocating ferredoxin:NAD+ oxidoreductase RNF, RnfA subunit (COG4657; EC 7.2.1.2): VF_RS04875 (WP_005418573.1, 193 aa)
- RnfB, Na+-translocating ferredoxin:NAD+ oxidoreductase RNF, RnfB subunit (COG2878; EC 7.2.1.2): VF_RS04870 (WP_005418571.1, 194 aa)
- RnfC, Na+-translocating ferredoxin:NAD+ oxidoreductase  RNF, RnfC subunit (COG4656; EC 7.2.1.2): VF_RS04865 (WP_011261587.1, 827 aa)
- RnfD, Na+-translocating ferredoxin:NAD+ oxidoreductase  RNF, RnfD subunit (COG4658; EC 7.2.1.2): VF_RS04860 (WP_047863585.1, 351 aa)
- RnfE, Na+-translocating ferredoxin:NAD+ oxidoreductase  RNF, RnfE subunit (COG4660; EC 7.2.1.2): VF_RS04850 (WP_011261584.1, 227 aa)
- RnfG, Na+-translocating ferredoxin:NAD+ oxidoreductase RNF, RnfG subunit (COG4659; EC 7.2.1.2): VF_RS04855 (WP_011261585.1, 210 aa)

Pathway or system: Na+-translocating Fd:NADH oxidoreductase.
